Organism: Deinococcus arcticus. Proteins placed by automatic annotation (unreviewed entries).

Sub-pathway: FMN from riboflavin (ATP route)
Step 1 of 1: riboflavin kinase (EC 2.7.1.26); FAD synthase (EC 2.7.7.2). Genes: ribF (C8263_13680, A0A2T3W616)
  riboflavin + ATP = FMN + ADP + H(+) [RHEA:14357]
  FMN + ATP + H(+) = FAD + diphosphate [RHEA:17237]

Pathway: FMN biosynthesis (cofactor biosynthesis) in Deinococcus arcticus.
